Menaquinone biosynthesis in Candidatus Micrarchaeota archaeon

Genome GCA_021654395.1 (Other_Archaea); 2 of 12 orthologous groups present.

- MenH, 2-succinyl-6-hydroxy-2,4-cyclohexadiene-1-carboxylate synthase (COG0596; EC 4.2.99.20): ARM1_0827 (BCS91370.1, 203 aa)
  5-enolpyruvoyl-6-hydroxy-2-succinyl-cyclohex-3-ene-1-carboxylate = (1R,6R)-6-hydroxy-2-succinyl-cyclohexa-2,4-diene-1-carboxylate + pyruvate
- FadM, 1,4-dihydroxy-2-naphthoyl-CoA hydrolase (COG0824; EC 3.1.2.28): ARM1_0790 (BCS91333.1, 136 aa)
  1,4-dihydroxy-2-naphthoyl-CoA + H2O = 1,4-dihydroxy-2-naphthoate + CoA + H(+)
Not found in this genome: MenF (COG1169), MenD (COG1165), MenC (COG1441), MenE/FadK (COG0318), MenB (COG0447), MenA (COG1575), MqnA (COG1427), Add (COG1816), MtnN (COG0775), MqnD (COG2107)
